Lysine metabolism in Escherichia coli IMT2125
Subsystem of AGORA2 Escherichia coli IMT2125, a genome-scale metabolic model of Escherichia coli IMT2125, version 2.01. It holds 15 reactions and 12 genes.

reaction | equation | compartment | EC | gene rule | PMID
4HTHDS: 4-hydroxy-tetrahydrodipicolinate synthase | L-Aspartate 4-semialdehyde + Pyruvate ⇌ 4-hydroxy-tetrahydrodipicolinate + H2O + H+ | cytosol | - | 562.1188.2567.peg | -
4HTHDR: 4-hydroxy-tetrahydrodipicolinate reductase | 4-hydroxy-tetrahydrodipicolinate + H+ + NADH ⇌ H2O + NAD+ + 2,3,4,5-Tetrahydrodipicolinate | cytosol | - | 562.1188.28.peg | -
THDPS: tetrahydrodipicolinate succinylase | H2O + Succinyl-CoA + 2,3,4,5-Tetrahydrodipicolinate → CoA + N-Succinyl-2-L-amino-6-oxoheptanedioate | cytosol | 2.3.1.117 | 562.1188.173.peg | -
SDPTA: succinyldiaminopimelate transaminase | 2-Oxoglutarate + N-Succinyl-LL-2,6-diaminoheptanedioate ⇌ L-glutamate + N-Succinyl-2-L-amino-6-oxoheptanedioate | cytosol | 2.6.1.17 | 562.1188.3585_8.peg | -
APTNAT: 5-aminopentanoate:2-oxoglutarate aminotransferase | 5-Aminopentanoate + 2-Oxoglutarate ⇌ L-glutamate + 5-Oxopentanoate | cytosol | 2.6.1.48 | - | -
OXPTNDH: glutarate-semialdehyde:NAD+ oxidoreductase | H2O + NAD+ + 5-Oxopentanoate ⇌ Glutarate + 2 H+ + NADH | cytosol | 1.2.1.20 | - | -
GLCOAS: glutaryl-CoA synthetase | ATP + CoA + Glutarate → ADP + glutaryl-CoA(5-) + phosphate | cytosol | 6.2.1.6 | - | -
DAPDA: N-acetyl-L,L-diaminopimelate deacetylase | H2O + N6-Acetyl-LL-2,6-diaminoheptanedioate ⇌ LL-2,6-Diaminoheptanedioate + Acetate | cytosol | 3.5.1.47 | 562.1188.4058_17.peg | -
DAPE: diaminopimelate epimerase | LL-2,6-Diaminoheptanedioate ⇌ meso-2,6-Diaminoheptanedioate | cytosol | 5.1.1.7 | BN17_RS03000 | -
DAPDC: diaminopimelate decarboxylase | meso-2,6-Diaminoheptanedioate + H+ → CO2 + L-lysine | cytosol | 4.1.1.20 | 562.1188.2233_21.peg or 562.1188.4072_22.peg | -
LYSAM: Lysine 2,3-aminomutase (EC 5.4.3.2) | L-lysine ⇌ (3S)-3,6-Diaminohexanoate | cytosol | 5.4.3.2 | BN17_RS01350 | -
LYSDC: lysine decarboxylase | H+ + L-lysine → 1,5-Diaminopentane + CO2 | cytosol | 4.1.1.18 | BN17_RS01410 or BN17_RS20395 | -
DAPAT: Cadaverine aminotranferase | 1,5-Diaminopentane + 2-Oxoglutarate → L-glutamate + H2O + H+ + Piperideine | cytosol | - | - | -
PPRDNDH: Piperideine dehydrogenase | 2 H2O + NAD+ + Piperideine → 5-Aminopentanoate + H+ + NADH | cytosol | 1.5.1 | - | -
SDPDS: succinyl-diaminopimelate desuccinylase | H2O + N-Succinyl-LL-2,6-diaminoheptanedioate → LL-2,6-Diaminoheptanedioate + Succinate | cytosol | 3.5.1.18 | 562.1188.2558.peg | -

Genes: 562.1188.28.peg, 562.1188.2567.peg, 562.1188.4058_17.peg, 562.1188.2233_21.peg, 562.1188.4072_22.peg, BN17_RS03000, BN17_RS01350, BN17_RS01410, BN17_RS20395, 562.1188.2558.peg, 562.1188.3585_8.peg, 562.1188.173.peg